Solute transport > carrier-mediated transport > phosphate transporter (PHT2)
Selaginella moellendorffii, MapMan bin assignment (PLAZA 5.0)

Identifier: 24.2.17
Parent bin: Solute transport > carrier-mediated transport

Genes assigned to this bin (2):
- SMO118G0341
- SMO367G0749
